Organism: Alishewanella jeotgali KCTC 22429. Proteins placed by automatic annotation (unreviewed entries).

Sub-pathway: KDO(2)-lipid A from CMP-3-deoxy-D-manno-octulosonate and lipid IV(A)
Step 3 of 4: Kdo2-lipid IVA acyltransferase (EC 2.3.1.241). Genes: lpxL (AJE_11924, H3ZG88)
  an alpha-Kdo-(2->4)-alpha-Kdo-(2->6)-lipid IVA + a fatty acyl-[ACP] = an alpha-Kdo-(2->4)-alpha-Kdo-(2->6)-(acyl)-lipid IVA + holo-[ACP] [RHEA:69396]

Not placed at a step:
Other members. Genes: acpP (AJE_16984, H3ZJ29)

Pathway: KDO(2)-lipid A biosynthesis (glycolipid biosynthesis) in Alishewanella jeotgali KCTC 22429.
